Two-component system - Chlorobium phaeovibrioides
KEGG pathway pvi02020
Organism: Chlorobium phaeovibrioides (Prokaryotes > Bacteria > Chlorobiota > Chlorobium)
Projected from a reference pathway through KEGG orthologs, so not all of it need apply to this organism.
Class: Environmental Information Processing > Signal transduction

[Interactions and regulation (reference wiring, genes placed by orthology)]
  Orthophosphate is linked to Cvib_1146 [phoR] (relation type not given).
  Cvib_1146 [phoR] activates Cvib_1147 [phoB] by phosphorylation.
  Cvib_1147 [phoB] induces expression of Cvib_1725 [ALP].

[Genes]
  Cvib_1146: multi-sensor signal transduction histidine kinase [K07636; EC 2.7.13.3]
  Cvib_1147: two component transcriptional regulator, winged helix family [K07657]
  Cvib_1725: Alkaline phosphatase [K01077; EC 3.1.3.1]
  Cvib_0997: phosphate ABC transporter substrate-binding protein, PhoT family [K02040]
  Cvib_0998: phosphate ABC transporter substrate-binding protein, PhoT family [K02040]
  Cvib_0440: peptidase S1 and S6, chymotrypsin/Hap [K04771; EC 3.4.21.107]
  Cvib_1278: protease Do [K04771; EC 3.4.21.107]
  Cvib_0001: chromosomal replication initiator protein DnaA [K02313]
  Cvib_0886: hypothetical protein [K07346]
  Cvib_0571: Flp/Fap pilin component [K02651]
  Cvib_0570: SAF domain protein [K02279]
  Cvib_0569: type II and III secretion system protein [K02280]
  Cvib_0566: Flp pilus assembly protein ATPase CpaE-like protein [K02282]
  Cvib_0565: type II secretion system protein E [K02283; EC 7.4.2.8]
  Cvib_0564: type II secretion system protein [K12510]
  Cvib_0563: type II secretion system protein [K12511]
  Cvib_0164: nitrogen regulatory protein P-II [K04751]
  Cvib_1230: glutamine synthetase, catalytic region [K01915; EC 6.3.1.2]
  Cvib_1342: DNA-binding protein Fis [K02584]
  Cvib_0961: RNA polymerase, sigma 54 subunit, RpoN/SigL [K03092]
  Cvib_1031: PAS/PAC sensor hybrid histidine kinase [K13587; EC 2.7.13.3]
  Cvib_1623: cytochrome c, class I [K08738]
  Cvib_0531: cytochrome bd quinol oxidase subunit 1 apoprotein [K00425; EC 7.1.1.7]
  Cvib_0530: cytochrome bd quinol oxidase subunit 2 apoprotein [K00426; EC 7.1.1.7]
  Cvib_0059: outer membrane efflux protein [K12340]
  Cvib_0550: outer membrane efflux protein [K12340]
  Cvib_0720: outer membrane efflux protein [K12340]
  Cvib_1100: outer membrane efflux protein [K12340]
  Cvib_1116: outer membrane efflux protein [K12340]
  Cvib_1644: outer membrane efflux protein [K12340]
  Cvib_0603: polysaccharide export protein [K01991]
